A KEGG organism pathway
Organism: Acipenser ruthenus (sterlet) (Eukaryotes > Animals > Fishes > other Actinopterygii)
Genes are placed on KEGG's reference pathway by orthology. The organism may not use every step.

[Genes]
  117422535: alpha-(1,6)-fucosyltransferase [K00717; EC 2.4.1.68]
  117424054: alpha-(1,6)-fucosyltransferase-like [K00717; EC 2.4.1.68]
  117398706: N-acetyllactosaminide beta-1,3-N-acetylglucosaminyltransferase 2-like [K00741; EC 2.4.1.149]
  117402572: N-acetyllactosaminide beta-1,3-N-acetylglucosaminyltransferase 2-like [K00741; EC 2.4.1.149]
  b3gnt2b (117410464): N-acetyllactosaminide beta-1,3-N-acetylglucosaminyltransferase 2 [K00741; EC 2.4.1.149]
  117962367: N-acetyllactosaminide beta-1,3-N-acetylglucosaminyltransferase 2-like [K00741; EC 2.4.1.149]
  117399438: CMP-N-acetylneuraminate-beta-galactosamide- alpha-2,3-sialyltransferase 1-like [K00780; EC 2.4.3.2, 2.4.3.4]
  117435447: CMP-N-acetylneuraminate-beta-galactosamide- alpha-2,3-sialyltransferase 1-like [K00780; EC 2.4.3.2, 2.4.3.4]
  117412657: CMP-N-acetylneuraminate-beta-1,4-galactoside alpha-2,3-sialyltransferase-like isoform X1 [K00781; EC 2.4.3.6]
  117416617: CMP-N-acetylneuraminate-beta-1,4-galactoside alpha-2,3-sialyltransferase-like isoform X1 [K00781; EC 2.4.3.6]
  si:ch73-62b13.1 (117414677): carbohydrate sulfotransferase 1 [K01022; EC 2.8.2.21]
  117419372: carbohydrate sulfotransferase 1-like [K01022; EC 2.8.2.21]
  117432365: carbohydrate sulfotransferase 1-like [K01022; EC 2.8.2.21]
  117434655: carbohydrate sulfotransferase 1-like [K01022; EC 2.8.2.21]
  st3gal2 (117424188): CMP-N-acetylneuraminate-beta-galactosamide- alpha-2,3-sialyltransferase 2 [K03368; EC 2.4.3.2, 2.4.3.4]
  117425331: CMP-N-acetylneuraminate-beta-galactosamide- alpha-2,3-sialyltransferase 2-like isoform X1 [K03368; EC 2.4.3.2, 2.4.3.4]
  117416922: carbohydrate sulfotransferase 2-like [K04745; EC 2.8.2.-]
  117423159: carbohydrate sulfotransferase 2-like [K04745; EC 2.8.2.-]
  b4galt1l (117409235): beta-1,4-galactosyltransferase 1 [K07966; EC 2.4.1.22, 2.4.1.90, 2.4.1.38, 2.4.1.-]
  117420622: beta-1,4-galactosyltransferase 1-like [K07966; EC 2.4.1.22, 2.4.1.90, 2.4.1.38, 2.4.1.-]
  b4galt2 (117410521): beta-1,4-galactosyltransferase 2 [K07967; EC 2.4.1.22, 2.4.1.90, 2.4.1.38, 2.4.1.-]
  117417473: beta-1,4-galactosyltransferase 2-like [K07967; EC 2.4.1.22, 2.4.1.90, 2.4.1.38, 2.4.1.-]
  b4galt3 (117401676): beta-1,4-galactosyltransferase 3 [K07968; EC 2.4.1.90, 2.4.1.38, 2.4.1.-]
  117405342: beta-1,4-galactosyltransferase 3-like [K07968; EC 2.4.1.90, 2.4.1.38, 2.4.1.-]
  117433631: beta-1,4-galactosyltransferase 3-like [K07968; EC 2.4.1.90, 2.4.1.38, 2.4.1.-]
  117434004: beta-1,4-galactosyltransferase 3-like [K07968; EC 2.4.1.90, 2.4.1.38, 2.4.1.-]
  117972931: beta-1,4-galactosyltransferase 3-like [K07968; EC 2.4.1.90, 2.4.1.38, 2.4.1.-]
  117405908: beta-1,4-galactosyltransferase 4 isoform X1 [K07969; EC 2.4.1.90, 2.4.1.275, 2.4.1.-]
  117972656: beta-1,4-galactosyltransferase 4-like [K07969; EC 2.4.1.90, 2.4.1.275, 2.4.1.-]
  117416983: UDP-GlcNAc:betaGal beta-1,3-N-acetylglucosaminyltransferase 7-like [K09664; EC 2.4.1.-]
  117423705: UDP-GlcNAc:betaGal beta-1,3-N-acetylglucosaminyltransferase 7-like [K09664; EC 2.4.1.-]
  117425490: UDP-GlcNAc:betaGal beta-1,3-N-acetylglucosaminyltransferase 7 [K09664; EC 2.4.1.-]
  117963606: UDP-GlcNAc:betaGal beta-1,3-N-acetylglucosaminyltransferase 7-like [K09664; EC 2.4.1.-]
  chst6 (117424118): LOW QUALITY PROTEIN: carbohydrate sulfotransferase 6 [K09671; EC 2.8.2.-]
  117425753: carbohydrate sulfotransferase 6-like [K09671; EC 2.8.2.-]

This pathway is Glycosaminoglycan biosynthesis - keratan sulfate - Acipenser ruthenus (sterlet).
KEGG pathway arut00533
Class: Metabolism > Glycan biosynthesis and metabolism
